UDP-N-acetyl-alpha-D-glucosamine biosynthesis in Marivivens niveibacter

Class: Nucleotide-sugar biosynthesis. Proteins placed by automatic annotation (unreviewed entries).

Sub-pathway: UDP-N-acetyl-alpha-D-glucosamine from N-acetyl-alpha-D-glucosamine 1-phosphate
Step 1 of 1: UDP-N-acetylglucosamine diphosphorylase (EC 2.7.7.23); glucosamine-1-phosphate N-acetyltransferase (EC 2.3.1.157). Genes: glmU (BVC71_12340, A0A251WWR2)
  N-acetyl-alpha-D-glucosamine 1-phosphate + UTP + H(+) = UDP-N-acetyl-alpha-D-glucosamine + diphosphate [RHEA:13509]
  alpha-D-glucosamine 1-phosphate + acetyl-CoA = N-acetyl-alpha-D-glucosamine 1-phosphate + CoA + H(+) [RHEA:13725]
